Organism: Dimorphilus gyrociliatus. Proteins placed by automatic annotation (unreviewed entries).

Sub-pathway: L-glutamate 5-semialdehyde from L-glutamate
Step 2 of 2: glutamate-5-semialdehyde dehydrogenase (EC 1.2.1.41); glutamate 5-kinase (EC 2.7.2.11). Genes: DGYR_LOCUS6636 (A0A7I8VPM7)
  L-glutamate 5-semialdehyde + phosphate + NADP(+) = L-glutamyl 5-phosphate + NADPH + H(+) [RHEA:19541]
  L-glutamate + ATP = L-glutamyl 5-phosphate + ADP [RHEA:14877]

Sub-pathway: L-glutamate 5-semialdehyde from L-ornithine
Step 1 of 1: ornithine aminotransferase (EC 2.6.1.13). Genes: DGYR_LOCUS2617 (A0A7I8VE49)
  a 2-oxocarboxylate + L-ornithine = L-glutamate 5-semialdehyde + an L-alpha-amino acid [RHEA:13877]

Sub-pathway: L-proline from L-glutamate 5-semialdehyde
Step 1 of 1: pyrroline-5-carboxylate reductase (EC 1.5.1.2). Genes: DGYR_LOCUS8307 (A0A7I8VW53)
  L-proline + NAD(+) = (S)-1-pyrroline-5-carboxylate + NADH + 2 H(+) [RHEA:14105]
  L-proline + NADP(+) = (S)-1-pyrroline-5-carboxylate + NADPH + 2 H(+) [RHEA:14109]
Step 1 of 1: pyrroline-5-carboxylate reductase (EC 1.5.1.2). Genes: DGYR_LOCUS11489 (A0A7I8W5M9)
  L-proline + NADP(+) = (S)-1-pyrroline-5-carboxylate + NADPH + 2 H(+) [RHEA:14109]
  L-proline + NAD(+) = (S)-1-pyrroline-5-carboxylate + NADH + 2 H(+) [RHEA:14105]

Not placed at a step:
Other members. Genes: DGYR_LOCUS8307 (A0A7I8VWK4), DGYR_LOCUS8446 (A0A7I8VXS0)

Pathway: L-proline biosynthesis (amino-acid biosynthesis) in Dimorphilus gyrociliatus.
